Organism: Panicum hallii
Source: MapMan bin assignment (PLAZA 5.0)

MAP-kinase (7):
Pahal.1G374500, Pahal.8G021200, Pahal.3G095900, Pahal.5G365900, Pahal.5G391300, Pahal.5G349000, Pahal.4G238700

MapMan bin: Protein modification > phosphorylation > protein dual-specifity phosphatase families
Identifier: 18.4.27
Parent bin: Protein modification > phosphorylation
Child terms with annotated genes: Protein modification > phosphorylation > protein dual-specifity phosphatase families > MAP-kinase phosphatase (7)
